Pyruvate fermentation in Geosporobacter subterraneus DSM 17957

Class: Fermentation. Proteins placed by automatic annotation (unreviewed entries).

Sub-pathway: formate from pyruvate
Step 1 of 1: formate C-acetyltransferase (EC 2.3.1.54). Genes: SAMN02745975_01869 (A0A1M6II06)
  formate + acetyl-CoA = pyruvate + CoA [RHEA:11844]
